# Vesicle trafficking > post-Golgi trafficking > target membrane fusion > membrane fusion complexes > Qa-type SNARE components > SYP3-group component

Organism: Salvia bowleyana
Source: MapMan bin assignment (PLAZA 5.0)

Genes assigned to this bin (3):
- SalBow4G1136
- SalBow6G5206
- SalBow8G4140

Identifier: 22.3.5.1.1.3
Parent bin: Vesicle trafficking > post-Golgi trafficking > target membrane fusion > membrane fusion complexes > Qa-type SNARE components
